# Mismatch repair - Thiomicrospira sp. S5
KEGG pathway thio03430
Organism: Thiomicrospira sp. S5 (Prokaryotes > Bacteria > other Gammaproteobacteria > Thiomicrospira)
Genes are placed on KEGG's reference pathway by orthology. The organism may not use every step.
Class: Genetic Information Processing > Replication and repair

DNA mismatch repair (MMR) is a highly conserved biological pathway that plays a key role in maintaining genomic stability. MMR corrects DNA mismatches generated during DNA replication, thereby preventing mutations from becoming permanent in dividing cells. MMR also suppresses homologous recombination and was recently shown to play a role in DNA damage signaling. Defects in MMR are associated with genome-wide instability, predisposition to certain types of cancer including HNPCC, resistance to certain chemotherapeutic agents, and abnormalities in meiosis and sterility in mammalian systems. The Escherichia coli MMR pathway has been extensively studied and is well characterized. In E. coli, the mismatch-activated MutS-MutL-ATP complex licenses MutH to incise the nearest unmethylated GATC sequence. UvrD and an exonuclease generate a gap. This gap is filled by pol III and DNA ligase. The GATC sites are then methylated by Dam. Several human MMR proteins have been identified based on their homology to E. coli MMR proteins. These include human homologs of MutS and MutL. Although E. coli MutS and MutL proteins are homodimers, human MutS and MutL homologs are heterodimers. The role of hemimethylated dGATC sites as a signal for strand discrimination is not conserved from E. coli to human. Human MMR is presumed to be nick-directed in vivo, and is thought to discriminate daughter and template strands using a strand-specific nick.

## Genes
- AYJ59_05375: DNA mismatch repair protein MutS [K03555]
- mutL (AYJ59_07900): DNA mismatch repair protein MutL [K03572]
- uvrD (AYJ59_12720): DNA helicase II [K03657; EC 5.6.2.4]
- AYJ59_07230: exodeoxyribonuclease VII large subunit [K03601; EC 3.1.11.6]
- AYJ59_07235: exodeoxyribonuclease VII [K03602; EC 3.1.11.6]
- AYJ59_07005: phosphoesterase [K07462; EC 3.1.-.-]
- AYJ59_11550: single-stranded DNA-binding protein [K03111]
- AYJ59_07775: DNA polymerase III subunit alpha [K02337; EC 2.7.7.7]
- AYJ59_00705: DNA polymerase III subunit beta [K02338; EC 2.7.7.7]
- AYJ59_10540: hypothetical protein [K02343; EC 2.7.7.7]
- AYJ59_10795: DNA polymerase III subunit delta [K02340; EC 2.7.7.7]
- AYJ59_09770: DNA-directed DNA polymerase [K02341; EC 2.7.7.7]
- AYJ59_04705: DNA polymerase III subunit epsilon [K02342; EC 2.7.7.7]
- AYJ59_07750: DNA polymerase III subunit epsilon [K02342; EC 2.7.7.7]
- AYJ59_08690: DNA polymerase III subunit epsilon [K02342; EC 2.7.7.7]
- AYJ59_12065: DNA polymerase III subunit epsilon [K02342; EC 2.7.7.7]
- AYJ59_04550: DNA polymerase III subunit chi [K02339; EC 2.7.7.7]
- ligA (AYJ59_07050): DNA ligase (NAD(+)) LigA [K01972; EC 6.5.1.2]
